Organism: Huiozyma naganishii CBS 8797. Proteins placed by automatic annotation (unreviewed entries).

Sub-pathway: phosphatidylethanolamine from CDP-diacylglycerol
Step 1 of 2: CDP-diacylglycerol--serine O-phosphatidyltransferase (EC 2.7.8.8). Genes: KNAG0B00640 (KNAG_0B00640, J7RUL2)
  a CDP-1,2-diacyl-sn-glycerol + L-serine = a 1,2-diacyl-sn-glycero-3-phospho-L-serine + CMP + H(+) [RHEA:16913]
Step 2 of 2: phosphatidylserine decarboxylase (EC 4.1.1.65). Genes: KNAG0F01350 (KNAG_0F01350, J7RMK8), KNAG0E03670 (KNAG_0E03670, J7S6W4)
  a 1,2-diacyl-sn-glycero-3-phospho-L-serine + H(+) = a 1,2-diacyl-sn-glycero-3-phosphoethanolamine + CO2 [RHEA:20828]

Not placed at a step:
Other members. Genes: KNAG0D03350 (KNAG_0D03350, J7RY78)

Pathway: phosphatidylethanolamine biosynthesis (phospholipid metabolism) in Huiozyma naganishii CBS 8797.
